# O-Antigen nucleotide sugar biosynthesis - Lentzea xerophila
KEGG pathway lxr00541
Organism: Lentzea xerophila (Prokaryotes > Bacteria > Actinomycetota > Lentzea)
Genes are placed on KEGG's reference pathway by orthology. The organism may not use every step.
Only part of this genome's gene assignments is listed here.
Class: Metabolism > Glycan biosynthesis and metabolism

ADP-LDmanHep biosynthesis, sedoheptulose-7P => ADP-LDmanHep (module M00064, partly present)
1. Sedoheptulose 7-phosphate => D-glycero-beta-D-manno-Heptose 7-phosphate. Reaction R05645.
2. D-glycero-beta-D-manno-Heptose 7-phosphate => D-glycero-beta-D-manno-Heptose 1,7-bisphosphate. ATP + D-glycero-beta-D-manno-Heptose 7-phosphate <=> ADP + D-glycero-beta-D-manno-Heptose 1,7-bisphosphate (R05646, EC 2.7.1.167). Catalysed by D-beta-D-heptose 7-phosphate kinase / D-beta-D-heptose 1-phosphate adenosyltransferase: rfaE2 (ACRSBM_13300).
3. D-glycero-beta-D-manno-Heptose 1,7-bisphosphate => D-glycero-beta-D-manno-Heptose 1-phosphate. D-glycero-beta-D-manno-Heptose 1,7-bisphosphate + H2O <=> D-glycero-beta-D-manno-Heptose 1-phosphate + Orthophosphate (R05647, EC 3.1.3.82). Catalysed by D-glycero-D-manno-heptose 1,7-bisphosphate phosphatase: ACRSBM_13275.
4. D-glycero-beta-D-manno-Heptose 1-phosphate => ADP-D-glycero-beta-D-manno-heptose. ATP + D-glycero-beta-D-manno-Heptose 1-phosphate <=> Diphosphate + ADP-D-glycero-beta-D-manno-heptose (R05644, EC 2.7.7.70). Catalysed by D-beta-D-heptose 7-phosphate kinase / D-beta-D-heptose 1-phosphate adenosyltransferase: rfaE2.
5. ADP-D-glycero-beta-D-manno-heptose => ADP-L-glycero-beta-D-manno-heptose. Reaction R05176.

Further reactions
* dTDP-4-dehydro-beta-L-rhamnose => dTDP-L-rhamnose. dTDP-L-rhamnose + NADP+ <=> dTDP-4-dehydro-beta-L-rhamnose + NADPH + H+ (R02777, EC 1.1.1.133). Catalysed by dTDP-4-dehydrorhamnose reductase: rfbD (ACRSBM_01070).
* D-glycero-alpha-D-manno-Heptose 1,7-bisphosphate => D-glycero-alpha-D-manno-Heptose 1-phosphate. D-glycero-alpha-D-manno-Heptose 1,7-bisphosphate + H2O <=> D-glycero-alpha-D-manno-Heptose 1-phosphate + Orthophosphate (R09771, EC 3.1.3.83). Catalysed by D-glycero-D-manno-heptose 1,7-bisphosphate phosphatase: ACRSBM_13275.
* N-Acetyl-alpha-D-glucosamine 1-phosphate => UDP-N-acetyl-alpha-D-glucosamine. UTP + N-Acetyl-alpha-D-glucosamine 1-phosphate <=> Diphosphate + UDP-N-acetyl-alpha-D-glucosamine (R00416, EC 2.7.7.23). Catalysed by bifunctional UDP-N-acetylglucosamine pyrophosphorylase / glucosamine-1-phosphate N-acetyltransferase: glmU (ACRSBM_36680).
